Organism: Selaginella moellendorffii
Source: MapMan bin assignment (PLAZA 5.0)

PP1-class (4):
SMO337G0117 SMO347G0046 SMO348G0067 SMO351G0357

PP2A-class complexes (11):
SMO347G0315, SMO347G0621, SMO358G0670, SMO146G0187, SMO172G0056, SMO364G0342, SMO118G0294, SMO117G0339, SMO352G0091, SMO145G0297, SMO144G0049

PP4-class complex (3):
SMO141G0301, SMO144G0104, SMO174G0063

PP5-class (1):
SMO301G0033

PP6-class (1):
SMO146G0290

PP7-class (2):
SMO331G0051, SMO331G0044

PPKL-class (2):
SMO358G0735, SMO172G0168

Shewanella-like (2):
SMO358G0530, SMO304G0050

MapMan bin: Protein modification > phosphorylation > protein serine/threonine phosphatase superfamily > PPP Fe-Zn-dependent phosphatase families
Identifier: 18.4.25.1
Parent bin: Protein modification > phosphorylation > protein serine/threonine phosphatase superfamily
Child terms with annotated genes: Protein modification > phosphorylation > protein serine/threonine phosphatase superfamily > PPP Fe-Zn-dependent phosphatase families > PP1-class phosphatase (4); Protein modification > phosphorylation > protein serine/threonine phosphatase superfamily > PPP Fe-Zn-dependent phosphatase families > PP2A-class  phosphatase complexes (11); Protein modification > phosphorylation > protein serine/threonine phosphatase superfamily > PPP Fe-Zn-dependent phosphatase families > PP4-class phosphatase complex (3); Protein modification > phosphorylation > protein serine/threonine phosphatase superfamily > PPP Fe-Zn-dependent phosphatase families > PP5-class phosphatase (1); Protein modification > phosphorylation > protein serine/threonine phosphatase superfamily > PPP Fe-Zn-dependent phosphatase families > PP6-class phosphatase (1); Protein modification > phosphorylation > protein serine/threonine phosphatase superfamily > PPP Fe-Zn-dependent phosphatase families > PP7-class phosphatase (2); Protein modification > phosphorylation > protein serine/threonine phosphatase superfamily > PPP Fe-Zn-dependent phosphatase families > PPKL-class phosphatase (BSU/BSL) (2); Protein modification > phosphorylation > protein serine/threonine phosphatase superfamily > PPP Fe-Zn-dependent phosphatase families > Shewanella-like phosphatase (SLP) (2)
